Organism: Mus musculus (translated from human by orthology)

Regulation collected from pathway and interaction resources:
- Gpr37 (Prosaposin receptor GPR37) acts on [this gene product] [Cellinker; PMID 28298427]
- Binding partners, no direction known: Tmem17 [HuRI, IntAct; PMID 32296183]; Vapa [HINT, IntAct; PMID 23736259, 26496610]; Yipf5 [HINT, HPRD, HuRI, IntAct; PMID 15990086, 26496610, 35271311, 23736259, 32296183]

Target: Yif1a
Identifier: Q91XB7
Protein name: Protein YIF1A